Organism: Monosporascus ibericus. Proteins placed by automatic annotation (unreviewed entries).

Other members. Genes: DL764_005725 (A0A4V1XAF8), DL764_004638 (A0A4V1XAW2)

Pathway: protein neddylation (protein modification) in Monosporascus ibericus.
